A KEGG organism pathway
Organism: Takifugu flavidus (sansaifugu) (Eukaryotes > Animals > Fishes > other Teleostei)
Projected from a reference pathway through KEGG orthologs, so not all of it need apply to this organism.

[Genes]
  neu1 (130517901): sialidase-1 [K01186; EC 3.2.1.18]
  man2c1 (130536147): alpha-mannosidase 2C1 isoform X1 [K01191; EC 3.2.1.24]
  manba (130513313): beta-mannosidase [K01192; EC 3.2.1.25]
  gba1 (130532307): lysosomal acid glucosylceramidase [K01201; EC 3.2.1.45]
  130517911: tissue alpha-L-fucosidase-like isoform X1 [K01206; EC 3.2.1.51]
  130517912: tissue alpha-L-fucosidase-like [K01206; EC 3.2.1.51]
  130517913: tissue alpha-L-fucosidase-like [K01206; EC 3.2.1.51]
  130517914: tissue alpha-L-fucosidase-like [K01206; EC 3.2.1.51]
  130539894: plasma alpha-L-fucosidase-like [K01206; EC 3.2.1.51]
  130539895: plasma alpha-L-fucosidase-like isoform X1 [K01206; EC 3.2.1.51]
  engase (130515455): cytosolic endo-beta-N-acetylglucosaminidase isoform X1 [K01227; EC 3.2.1.96]
  aga (130531369): N(4)-(beta-N-acetylglucosaminyl)-L-asparaginase [K01444; EC 3.5.1.26]
  glb1 (130527061): beta-galactosidase isoform X1 [K12309; EC 3.2.1.23]
  man2b1 (130527072): lysosomal alpha-mannosidase [K12311; EC 3.2.1.24]
  man2b2 (130522607): epididymis-specific alpha-mannosidase [K12312; EC 3.2.1.24]
  neu4 (130535608): LOW QUALITY PROTEIN: sialidase-4 [K12357; EC 3.2.1.18]
  130537669: sialidase-3-like [K12357; EC 3.2.1.18]
  hexb (130517703): beta-hexosaminidase subunit beta isoform X1 [K12373; EC 3.2.1.52]
  hexd (130538759): hexosaminidase D [K14459; EC 3.2.1.52]
  gba2 (130523157): non-lysosomal glucosylceramidase [K17108; EC 3.2.1.45]

This pathway is Other glycan degradation - Takifugu flavidus (sansaifugu).
KEGG pathway tfs00511
Class: Metabolism > Glycan biosynthesis and metabolism
